Starch and sucrose metabolism in Shewanella frigidimarina NCIMB 400
Subsystem of EMBL GEMs Shewanella frigidimarina NCIMB 400, a genome-scale metabolic model of Shewanella frigidimarina NCIMB 400. It holds 3 reactions and 4 genes.
The model file names no subsystems; reactions are grouped by the subsystem or pathway that their identifiers have in BiGG, VMH, KEGG or MetaCyc, so a group may be only a fragment of its pathway.

1. Beta-glucosidase (BGLA), EC 3.2.1.74
   H2O + Cellobiose → 2 D-Glucose  (cytosol)
   Genes: SFRI_RS06720 or SFRI_RS06775

2. Alpha glucosidase (MALT), EC 3.2.1.20
   H2O + Maltose → 2 D-Glucose  (cytosol)
   Genes: SFRI_RS09195

3. Alpha,alpha-trehalase (TREHe), EC 3.2.1.28
   H2O + Trehalose → 2 D-Glucose  (extracellular space)
   Genes: treF

Genes: SFRI_RS06720, SFRI_RS06775, SFRI_RS09195, treF